L-cysteine biosynthesis in Aliiglaciecola lipolytica E3

Class: Amino-acid biosynthesis. Proteins placed by automatic annotation (unreviewed entries).

Sub-pathway: L-cysteine from L-serine
Step 1 of 2: serine O-acetyltransferase (EC 2.3.1.30). Genes: cysE (GLIP_2895, K6XV18)
  L-serine + acetyl-CoA = O-acetyl-L-serine + CoA [RHEA:24560]
Step 2 of 2: cysteine synthase (EC 2.5.1.47). Genes: cysK (GLIP_2240, K6YE21), cysK (GLIP_3039, K6YWN9)
  O-acetyl-L-serine + hydrogen sulfide = L-cysteine + acetate [RHEA:14829]
